# Xylene degradation - Acinetobacter vivianii
KEGG pathway aviv00622
Organism: Acinetobacter vivianii (Prokaryotes > Bacteria > other Gammaproteobacteria > Acinetobacter)
Projected from a reference pathway through KEGG orthologs, so not all of it need apply to this organism.
Class: Metabolism > Xenobiotics biodegradation and metabolism

## Benzoate degradation, benzoate => catechol / methylbenzoate => methylcatechol (module M00551, complete in this genome)
Step 1: Benzoate => (1R,6S)-1,6-Dihydroxycyclohexa-2,4-diene-1-carboxylate. Benzoate + NADH + H+ + Oxygen <=> (1R,6S)-1,6-Dihydroxycyclohexa-2,4-diene-1-carboxylate + NAD+ (R05621, EC 1.14.12.10). Catalysed by benzoate/toluate 1,2-dioxygenase subunit alpha: benA (LF296_04300); benzoate/toluate 1,2-dioxygenase subunit beta: benB (LF296_04295); benzoate/toluate 1,2-dioxygenase reductase component: benC (LF296_04290).
Step 2: (1R,6S)-1,6-Dihydroxycyclohexa-2,4-diene-1-carboxylate => Catechol. (1R,6S)-1,6-Dihydroxycyclohexa-2,4-diene-1-carboxylate + NAD+ <=> Catechol + NADH + CO2 + H+ (R00813, EC 1.3.1.25). Catalysed by dihydroxycyclohexadiene carboxylate dehydrogenase: benD (LF296_04285).
Step 3: New starting compound: Toluate => cis-1,2-Dihydroxy-4-methylcyclohexa-3,5-diene-1-carboxylate. Toluate + Oxygen + NADH + H+ <=> cis-1,2-Dihydroxy-4-methylcyclohexa-3,5-diene-1-carboxylate + NAD+ (R05290, EC 1.14.12.-). Catalysed by benzoate/toluate 1,2-dioxygenase subunit alpha: benA; benzoate/toluate 1,2-dioxygenase subunit beta: benB; benzoate/toluate 1,2-dioxygenase reductase component: benC.
Step 4: cis-1,2-Dihydroxy-4-methylcyclohexa-3,5-diene-1-carboxylate => 4-Methylcatechol. cis-1,2-Dihydroxy-4-methylcyclohexa-3,5-diene-1-carboxylate + NAD+ <=> 4-Methylcatechol + CO2 + NADH + H+ (R05292, EC 1.3.1.67). Catalysed by dihydroxycyclohexadiene carboxylate dehydrogenase: benD.
Step 5: New starting compound: o-Toluate => 1,2-Dihydroxy-6-methylcyclohexa-3,5-dienecarboxylate. o-Toluate + Oxygen + NADH + H+ <=> 1,2-Dihydroxy-6-methylcyclohexa-3,5-dienecarboxylate + NAD+ (R05428, EC 1.14.12.-). Catalysed by benzoate/toluate 1,2-dioxygenase subunit alpha: benA; benzoate/toluate 1,2-dioxygenase subunit beta: benB; benzoate/toluate 1,2-dioxygenase reductase component: benC.
Step 6: 1,2-Dihydroxy-6-methylcyclohexa-3,5-dienecarboxylate => 2,3-Dihydroxytoluene. 1,2-Dihydroxy-6-methylcyclohexa-3,5-dienecarboxylate + NAD+ <=> 2,3-Dihydroxytoluene + NADH + CO2 + H+ (R05314, EC 1.3.1.68). Catalysed by dihydroxycyclohexadiene carboxylate dehydrogenase: benD.
Step 7: New starting compound: m-Methylbenzoate => 1,6-Dihydroxy-5-methylcyclohexa-2,4-dienecarboxylate. m-Methylbenzoate + NADH + Oxygen + H+ <=> 1,6-Dihydroxy-5-methylcyclohexa-2,4-dienecarboxylate + NAD+ (R05665, EC 1.14.12.-). Catalysed by benzoate/toluate 1,2-dioxygenase subunit alpha: benA; benzoate/toluate 1,2-dioxygenase subunit beta: benB; benzoate/toluate 1,2-dioxygenase reductase component: benC.
Step 8: 1,6-Dihydroxy-5-methylcyclohexa-2,4-dienecarboxylate => 2,3-Dihydroxytoluene. 1,6-Dihydroxy-5-methylcyclohexa-2,4-dienecarboxylate + NAD+ <=> 2,3-Dihydroxytoluene + CO2 + NADH + H+ (R05309, EC 1.3.1.-). Catalysed by dihydroxycyclohexadiene carboxylate dehydrogenase: benD.

## Further reactions
- p-Tolualdehyde => Toluate. p-Tolualdehyde + NADP+ + H2O <=> Toluate + NADPH + H+ (R05289, EC 1.2.1.28). Catalysed by benzaldehyde dehydrogenase (NAD): LF296_07300.
- 2-Methylbenzaldehyde => o-Toluate. 2-Methylbenzaldehyde + NADP+ + H2O <=> o-Toluate + NADPH + H+ (R05663, EC 1.2.1.28). Catalysed by benzaldehyde dehydrogenase (NAD): LF296_07300.
- 3-Methylbenzaldehyde => m-Methylbenzoate. 3-Methylbenzaldehyde + NADP+ + H2O <=> m-Methylbenzoate + NADPH + H+ (R05664, EC 1.2.1.28). Catalysed by benzaldehyde dehydrogenase (NAD): LF296_07300.
- Toluate => cis-1,2-Dihydroxy-4-methylcyclohexa-3,5-diene-1-carboxylate. Toluate + Oxygen + NADPH + H+ <=> cis-1,2-Dihydroxy-4-methylcyclohexa-3,5-diene-1-carboxylate + NADP+ (R05291, EC 1.14.12.-). Catalysed by benzoate/toluate 1,2-dioxygenase subunit alpha: benA; benzoate/toluate 1,2-dioxygenase subunit beta: benB; benzoate/toluate 1,2-dioxygenase reductase component: benC.
- cis-1,2-Dihydroxy-4-methylcyclohexa-3,5-diene-1-carboxylate => 4-Methylcatechol. cis-1,2-Dihydroxy-4-methylcyclohexa-3,5-diene-1-carboxylate + NADP+ <=> 4-Methylcatechol + CO2 + NADPH + H+ (R05293, EC 1.3.1.67). Catalysed by dihydroxycyclohexadiene carboxylate dehydrogenase: benD.

## Modules complete in this genome
- Benzoate degradation, benzoate => catechol / methylbenzoate => methylcatechol (M00551)
